A KEGG organism pathway
Organism: Ptychodera flava (Eukaryotes > Animals > other Deuterostomes > Hemichordates)
Derived from the reference map by orthology, which does not show that the pathway is active here.

[Reaction sequence 1 (genes listed for only part of it)]
1. L-Methionine => S-Adenosyl-L-methionine. Orthophosphate + Diphosphate + S-Adenosyl-L-methionine <=> ATP + L-Methionine + H2O (R00177, EC 2.5.1.6). Catalysed by S-adenosylmethionine synthetase: 139123020, 139123261, 139131980.
2. S-Adenosyl-L-methionine => S-Adenosylmethioninamine. S-Adenosyl-L-methionine + H+ <=> S-Adenosylmethioninamine + CO2 (R00178, EC 4.1.1.50). Catalysed by S-adenosylmethionine decarboxylase: 139142428, 139142437.
3. S-Adenosylmethioninamine => 5'-Methylthioadenosine. S-Adenosylmethioninamine + Putrescine <=> 5'-Methylthioadenosine + Spermidine (R01920, EC 2.5.1.16). Catalysed by spermidine synthase: 139136540.
4. 5'-Methylthioadenosine => 5-Methylthio-D-ribose. Reaction R01401. No gene is listed for this step.
5. 5-Methylthio-D-ribose => S-Methyl-5-thio-D-ribose 1-phosphate. Reaction R04143. No gene is listed for this step.
- Alternative to steps 4-5: 5'-Methylthioadenosine => S-Methyl-5-thio-D-ribose 1-phosphate. 5'-Methylthioadenosine + Orthophosphate <=> Adenine + S-Methyl-5-thio-D-ribose 1-phosphate (R01402, EC 2.4.2.28). Catalysed by 5'-methylthioadenosine phosphorylase: 139138950.
6. S-Methyl-5-thio-D-ribose 1-phosphate <=> S-Methyl-5-thio-D-ribulose 1-phosphate (R04420, EC 5.3.1.23). Catalysed by methylthioribose-1-phosphate isomerase: 139140459.
7. S-Methyl-5-thio-D-ribulose 1-phosphate => 2,3-Diketo-5-methylthiopentyl-1-phosphate. S-Methyl-5-thio-D-ribulose 1-phosphate <=> 2,3-Diketo-5-methylthiopentyl-1-phosphate + H2O (R07392, EC 4.2.1.109). Catalysed by methylthioribulose-1-phosphate dehydratase: 139126203.
8. 2,3-Diketo-5-methylthiopentyl-1-phosphate => 2-Hydroxy-3-keto-5-methylthiopentenyl-1-phosphate. Reaction R07393. No gene is listed for this step.
9. 2-Hydroxy-3-keto-5-methylthiopentenyl-1-phosphate => 1,2-Dihydroxy-5-(methylthio)pent-1-en-3-one. Reaction R07394. No gene is listed for this step.
- Alternative to steps 8-9: 2,3-Diketo-5-methylthiopentyl-1-phosphate => 1,2-Dihydroxy-5-(methylthio)pent-1-en-3-one. 2,3-Diketo-5-methylthiopentyl-1-phosphate + H2O <=> 1,2-Dihydroxy-5-(methylthio)pent-1-en-3-one + Orthophosphate (R07395, EC 3.1.3.77). Catalysed by enolase-phosphatase E1: 139149660.
10. 1,2-Dihydroxy-5-(methylthio)pent-1-en-3-one => 4-Methylthio-2-oxobutanoic acid. 1,2-Dihydroxy-5-(methylthio)pent-1-en-3-one + Oxygen <=> 4-Methylthio-2-oxobutanoic acid + Formate (R07364, EC 1.13.11.54). Catalysed by 1,2-dihydroxy-3-keto-5-methylthiopentene dioxygenase: 139115374, 139115906.
11. 4-Methylthio-2-oxobutanoic acid => L-Methionine. 4-Methylthio-2-oxobutanoic acid + L-Glutamate <=> L-Methionine + 2-Oxoglutarate (R07396, EC 2.6.1.5). Catalysed by tyrosine aminotransferase: 139147995, 139148003.

[Reaction sequence 2]
1. L-Methionine => S-Adenosyl-L-methionine. Reaction R00177 (139123020, 139123261, 139131980), as in step 1 of reaction sequence 1.
2. S-Adenosyl-L-methionine => S-Adenosyl-L-homocysteine. S-Adenosyl-L-methionine + DNA cytosine <=> S-Adenosyl-L-homocysteine + 5-Methylcytosine in DNA (R04858, EC 2.1.1.37). Catalysed by DNA (cytosine-5)-methyltransferase 1: 139152657; DNA (cytosine-5)-methyltransferase 3: 139126195, 139126429, 139133002, 139140769, 139150975, 139151658.
3. S-Adenosyl-L-homocysteine => L-Homocysteine. S-Adenosyl-L-homocysteine + H2O <=> Adenosine + L-Homocysteine (R00192, EC 3.13.2.1). Catalysed by adenosylhomocysteinase: 139134774, 139148288, 139149864.
4. L-Serine + L-Homocysteine => L-Cystathionine. L-Serine + L-Homocysteine <=> L-Cystathionine + H2O (R01290, EC 4.2.1.22). Catalysed by cystathionine beta-synthase: 139116215.

[Further reactions]
- L-Cystathionine => L-Homocysteine. L-Cystathionine + H2O <=> L-Homocysteine + Ammonia + Pyruvate (R01286, EC 4.4.1.13). Catalysed by kynurenine---oxoglutarate transaminase / cysteine-S-conjugate beta-lyase / glutamine---phenylpyruvate transaminase: 139114713.
- L-Homocysteine => L-Methionine. 5-Methyltetrahydrofolate + L-Homocysteine <=> Tetrahydrofolate + L-Methionine (R00946, EC 2.1.1.13). Catalysed by 5-methyltetrahydrofolate--homocysteine methyltransferase: 139148886.
- L-Cystathionine <=> L-Cysteine. L-Cystathionine + H2O <=> L-Cysteine + Ammonia + 2-Oxobutanoate (R01001, EC 4.4.1.1). Catalysed by cystathionine gamma-lyase: 139139328, 139139401, 139147037, 139147681, 139147683.
- O-Acetyl-L-serine + Hydrogen sulfide => L-Cysteine. O-Acetyl-L-serine + Hydrogen sulfide <=> L-Cysteine + Acetate (R00897, EC 2.5.1.47). Catalysed by cysteine synthase: 139149015.
- S-Adenosyl-L-methionine => S-Adenosyl-L-homocysteine. S-Adenosyl-L-methionine + Glycine <=> S-Adenosyl-L-homocysteine + Sarcosine (R00367, EC 2.1.1.20). Catalysed by glycine N-methyltransferase: 139150434.
- S-Adenosylmethioninamine => 5'-Methylthioadenosine. S-Adenosylmethioninamine + Spermidine <=> 5'-Methylthioadenosine + Spermine (R02869, EC 2.5.1.22). Catalysed by spermine synthase: 139142831.
- 1,2-Dihydroxy-5-(methylthio)pent-1-en-3-one => 3-(Methylthio)propanoate. 1,2-Dihydroxy-5-(methylthio)pent-1-en-3-one + Oxygen <=> 3-(Methylthio)propanoate + Formate + CO (R07363, EC 1.13.11.53). Catalysed by 1,2-dihydroxy-3-keto-5-methylthiopentene dioxygenase: 139115374, 139115906.
- L-Homocysteine => L-Methionine. Betaine + L-Homocysteine <=> N,N-Dimethylglycine + L-Methionine (R02821, EC 2.1.1.5). Catalysed by betaine-homocysteine S-methyltransferase: 139121850, 139133372, 139133941, 139133968, 139133978, 139133986, 139134005, 139140876, 139140901, 139141733, 139142385, 139142397, 139142398, 139142400, 139142401, 139142402, 139142403, 139142412, 139142414, 139142415, 139142417, 139142418.
- L-Homocysteine => L-Methionine. S-Methyl-L-methionine + L-Homocysteine <=> 2 L-Methionine (R11063, EC 2.1.1.10). Catalysed by homocysteine S-methyltransferase: 139119267, 139119268, 139133388, 139133944, 139134015, 139134739, 139142405, 139142416.
- 2-Oxobutanoate <=> (S)-2-Aminobutanoate. (S)-2-Aminobutanoate + 2-Oxoglutarate <=> 2-Oxobutanoate + L-Glutamate (R10991, EC 2.6.1.42). Catalysed by branched-chain amino acid aminotransferase: 139134777.
- (S)-2-Aminobutanoate => gamma-L-Glutamyl-L-2-aminobutyrate. ATP + L-Glutamate + (S)-2-Aminobutanoate <=> ADP + Orthophosphate + gamma-L-Glutamyl-L-2-aminobutyrate (R10993, EC 6.3.2.2). Catalysed by glutamate---cysteine ligase catalytic subunit: 139115354; glutamate---cysteine ligase regulatory subunit: 139114640.
- gamma-L-Glutamyl-L-2-aminobutyrate => Ophthalmate. ATP + gamma-L-Glutamyl-L-2-aminobutyrate + Glycine <=> ADP + Orthophosphate + Ophthalmate (R10994, EC 6.3.2.3). Catalysed by glutathione synthase: 139147226, 139147228, 139147230.
- 2-Oxobutanoate <=> (S)-2-Aminobutanoate. L-Alanine + 2-Oxobutanoate <=> Pyruvate + (S)-2-Aminobutanoate (R10992, EC 2.6.1.44). Catalysed by alanine-glyoxylate transaminase / (R)-3-amino-2-methylpropionate-pyruvate transaminase: 139148206, 139148223.
- L-Cysteine <=> Pyruvate. L-Cysteine + H2O <=> Hydrogen sulfide + Pyruvate + Ammonia (R00782, EC 4.4.1.1, 4.4.1.13, 4.4.1.28). Catalysed by kynurenine---oxoglutarate transaminase / cysteine-S-conjugate beta-lyase / glutamine---phenylpyruvate transaminase: 139114713; cystathionine gamma-lyase: 139139328, 139139401, 139147037, 139147681, 139147683; L-cysteine desulfhydrase: 139114593, 139114641, 139114642.
- L-Cysteine => 3-Sulfino-L-alanine. L-Cysteine + Oxygen <=> 3-Sulfino-L-alanine (R00893, EC 1.13.11.20). Catalysed by cysteine dioxygenase: 139117398.
- 3-Sulfino-L-alanine => 3-Sulfinylpyruvate. 3-Sulfino-L-alanine + 2-Oxoglutarate <=> 3-Sulfinylpyruvate + L-Glutamate (R02619, EC 2.6.1.1). Catalysed by aspartate aminotransferase, cytoplasmic: 139120818; aspartate aminotransferase, mitochondrial: 139147706.
- Mercaptopyruvate => 3-Mercaptolactate. 3-Mercaptolactate + NAD+ <=> Mercaptopyruvate + NADH + H+ (R03104, EC 1.1.1.27). Catalysed by L-lactate dehydrogenase: 139151308.
- Mercaptopyruvate => Pyruvate. Mercaptopyruvate + Thioredoxin <=> Hydrogen sulfide + Pyruvate + Thioredoxin disulfide (R03105, EC 2.8.1.2). Catalysed by thiosulfate/3-mercaptopyruvate sulfurtransferase: 139145476, 139151380.
- L-Cysteine <=> Mercaptopyruvate. L-Cysteine + 2-Oxoglutarate <=> Mercaptopyruvate + Glutamate (R00896, EC 2.6.1.1). Catalysed by aspartate aminotransferase, cytoplasmic: 139120818; aspartate aminotransferase, mitochondrial: 139147706.
- L-Cysteate <=> 3-Sulfopyruvate. L-Cysteate + 2-Oxoglutarate <=> 3-Sulfopyruvate + L-Glutamate (R02433, EC 2.6.1.1). Catalysed by aspartate aminotransferase, cytoplasmic: 139120818; aspartate aminotransferase, mitochondrial: 139147706.
- D-Cysteine => Pyruvate. D-Cysteine + H2O <=> Hydrogen sulfide + Ammonia + Pyruvate (R01874, EC 4.4.1.15). Catalysed by D-cysteine desulfhydrase: 139118612, 139118614.
- L-Cystine => Thiocysteine. L-Cystine + H2O <=> Pyruvate + Ammonia + Thiocysteine (R02408, EC 4.4.1.1, 4.4.1.13). Catalysed by kynurenine---oxoglutarate transaminase / cysteine-S-conjugate beta-lyase / glutamine---phenylpyruvate transaminase: 139114713; cystathionine gamma-lyase: 139139328, 139139401, 139147037, 139147681, 139147683.
- L-Serine => Dehydroalanine. L-Serine <=> Dehydroalanine + H2O (R00590, EC 4.3.1.17). Catalysed by L-serine/L-threonine ammonia-lyase: 139144786.
- O-Phospho-L-serine <=> 3-Phosphonooxypyruvate. O-Phospho-L-serine + 2-Oxoglutarate <=> 3-Phosphonooxypyruvate + L-Glutamate (R04173, EC 2.6.1.52). Catalysed by phosphoserine aminotransferase: 139123541.
- 3-Phosphonooxypyruvate <=> 3-Phospho-D-glycerate. 3-Phospho-D-glycerate + NAD+ <=> 3-Phosphonooxypyruvate + NADH + H+ (R01513, EC 1.1.1.95). Catalysed by D-3-phosphoglycerate dehydrogenase / 2-oxoglutarate reductase: 139141042, 139144841.
- O-Phospho-L-serine => L-Cysteine. O-Phospho-L-serine + Hydrogen sulfide <=> L-Cysteine + Orthophosphate (R07274, EC 2.5.1.47). Catalysed by cysteine synthase: 139149015.
- (2R)-3-Sulfolactate <=> 3-Sulfopyruvate. (2R)-3-Sulfolactate + NAD+ <=> 3-Sulfopyruvate + NADH + H+ (R07136, EC 1.1.1.37). Catalysed by malate dehydrogenase: 139148871, 139148918; malate dehydrogenase: 139145297.

Name of this pathway: Cysteine and methionine metabolism - Ptychodera flava
KEGG pathway pfll00270
Class: Metabolism > Amino acid metabolism

[Modules complete in this genome]
- Methionine degradation (M00035)
- Methionine salvage pathway (M00034)
- Cysteine biosynthesis, homocysteine + serine => cysteine (M00338)
